Pathway: Cytokine-cytokine receptor interaction - Opisthocomus hoazin (hoatzin)
KEGG pathway oha04060
Organism: Opisthocomus hoazin (hoatzin) (Eukaryotes > Animals > Birds > other Neoaves)
Genes are placed on KEGG's reference pathway by orthology. The organism may not use every step.
Class: Environmental Information Processing > Signaling molecules and interaction

[Genes]
  CCL7 (104329385): C-C motif chemokine 7 [K05514]
  CCL19 (104336813): C-C motif chemokine 19 [K05512]
  104336827: C-C motif chemokine 21-like [K16062]
  104334674: C-C motif chemokine 4-like [K12964]
  104334683: C-C motif chemokine 4 homolog [K12964]
  104328597: C-C motif chemokine 5-like [K21083]
  CCL5 (104334663): C-C motif chemokine 5 [K12499]
  CCL20 (104327254): C-C motif chemokine 20 [K14625]
  104331888: interleukin-8 [K10030]
  104331889: interleukin-8-like [K10030]
  CXCL14 (104326869): C-X-C motif chemokine 14 [K10033]
  104333921: lymphotactin-like [K05507]
